Organism: Austwickia chelonae NBRC 105200. Proteins placed by automatic annotation (unreviewed entries).

Sub-pathway: phenylpyruvate from prephenate
Step 1 of 1: prephenate dehydratase (EC 4.2.1.51). Genes: pheA (AUCHE_27_00020, K6WC97)
  prephenate + H(+) = 3-phenylpyruvate + CO2 + H2O [RHEA:21648]

Pathway: L-phenylalanine biosynthesis (amino-acid biosynthesis) in Austwickia chelonae NBRC 105200.
